Xylene degradation - Fodinisporobacter ferrooxydans
KEGG pathway ffe00622
Organism: Fodinisporobacter ferrooxydans (Prokaryotes > Bacteria > Bacilli > Fodinisporobacter)
Projected from a reference pathway through KEGG orthologs, so not all of it need apply to this organism.
Only part of this genome's gene assignments is listed here.
Class: Metabolism > Xenobiotics biodegradation and metabolism

Reactions:
- 2-Hydroxy-2,4-pentadienoate => 4-Hydroxy-2-oxopentanoate. 2-Hydroxy-2,4-pentadienoate + H2O <=> 4-Hydroxy-2-oxopentanoate (R02601, EC 4.2.1.80). Catalysed by 2-oxopent-4-enoate/cis-2-oxohex-4-enoate hydratase: LSG31_21095.
- 4-Hydroxy-2-oxopentanoate => Pyruvate + Acetaldehyde. Acetaldehyde + Pyruvate <=> 4-Hydroxy-2-oxopentanoate (R00750, EC 4.1.3.39). Catalysed by 4-hydroxy 2-oxovalerate aldolase: dmpG (LSG31_10980), dmpG (LSG31_21085).
- Acetaldehyde <=> Acetyl-CoA. Acetaldehyde + CoA + NAD+ <=> Acetyl-CoA + NADH + H+ (R00228, EC 1.2.1.10). Catalysed by acetaldehyde dehydrogenase: LSG31_10975.
- 2-Oxo-5-methyl-cis-muconate => 2-Hydroxy-cis-hex-2,4-dienoate. 2-Oxo-5-methyl-cis-muconate <=> 2-Hydroxy-cis-hex-2,4-dienoate + CO2 (R05374, EC 4.1.1.77). Catalysed by 2-oxo-3-hexenedioate decarboxylase: LSG31_21080.
- 2-Hydroxy-cis-hex-2,4-dienoate => 4-Hydroxy-2-oxohexanoic acid. 2-Hydroxy-cis-hex-2,4-dienoate + H2O <=> 4-Hydroxy-2-oxohexanoic acid (R05864, EC 4.2.1.132). Catalysed by 2-oxopent-4-enoate/cis-2-oxohex-4-enoate hydratase: LSG31_21095.
